O-Antigen nucleotide sugar biosynthesis - Chlorella variabilis
KEGG pathway cvr00541
Organism: Chlorella variabilis (Eukaryotes > Plants > Green algae > Trebouxiophyceae)
Projected from a reference pathway through KEGG orthologs, so not all of it need apply to this organism.
Class: Metabolism > Glycan biosynthesis and metabolism

UDP-L-Rha biosynthesis, UDP-Glc => UDP-L-Rha (module M01021, complete in this genome)
1. UDP-glucose => UDP-4-dehydro-6-deoxy-D-glucose. UDP-glucose <=> UDP-4-dehydro-6-deoxy-D-glucose + H2O (R00293, EC 4.2.1.76). Catalysed by UDP-glucose 4,6-dehydratase: CHLNCDRAFT_142172, CHLNCDRAFT_7301.
2. UDP-4-dehydro-6-deoxy-D-glucose <=> UDP-4-keto-rhamnose (R08704, EC 1.1.1.-, 5.1.3.-). Catalysed by 3,5-epimerase/4-reductase: CHLNCDRAFT_132889.
3. UDP-4-keto-rhamnose => UDP-L-rhamnose. UDP-4-keto-rhamnose + NADPH + H+ <=> UDP-L-rhamnose + NADP+ (R08705, EC 1.1.1.-). Catalysed by 3,5-epimerase/4-reductase: CHLNCDRAFT_132889.

CMP-KDO biosynthesis, ribulose-5P => CMP-KDO (module M00063, partly present)
1. D-Ribulose 5-phosphate <=> D-Arabinose 5-phosphate. D-Arabinose 5-phosphate <=> D-Ribulose 5-phosphate (R01530, EC 5.3.1.13). Catalysed by arabinose-5-phosphate isomerase: CHLNCDRAFT_136008.
2. D-Arabinose 5-phosphate => 3-Deoxy-D-manno-octulosonate 8-phosphate. 3-Deoxy-D-manno-octulosonate 8-phosphate + Orthophosphate <=> Phosphoenolpyruvate + D-Arabinose 5-phosphate + H2O (R03254, EC 2.5.1.55). Catalysed by 2-dehydro-3-deoxyphosphooctonate aldolase (KDO 8-P synthase): CHLNCDRAFT_26331.
3. 3-Deoxy-D-manno-octulosonate 8-phosphate => 3-Deoxy-D-manno-octulosonate. Reaction R03350. No gene is listed for this step.
4. 3-Deoxy-D-manno-octulosonate => CMP-3-deoxy-D-manno-octulosonate. CTP + 3-Deoxy-D-manno-octulosonate <=> Diphosphate + CMP-3-deoxy-D-manno-octulosonate (R03351, EC 2.7.7.38). Catalysed by 3-deoxy-manno-octulosonate cytidylyltransferase (CMP-KDO synthetase): CHLNCDRAFT_33280.

Further reactions
UDP-glucose => UDP-glucuronate. UDP-glucose + H2O + 2 NAD+ <=> UDP-glucuronate + 2 NADH + 2 H+ (R00286, EC 1.1.1.22). Catalysed by UDPglucose 6-dehydrogenase: CHLNCDRAFT_59627.
N-Acetylneuraminate 9-phosphate => N-Acetylneuraminate. N-Acetylneuraminate 9-phosphate + H2O <=> N-Acetylneuraminate + Orthophosphate (R01805, EC 3.1.3.29). Catalysed by N-acylneuraminate-9-phosphatase: CHLNCDRAFT_145434.
D-Mannose 1-phosphate <=> GDP-mannose. GTP + D-Mannose 1-phosphate <=> Diphosphate + GDP-mannose (R00885, EC 2.7.7.13). Catalysed by mannose-1-phosphate guanylyltransferase: CHLNCDRAFT_133102.
Ferricytochrome b5 => Ferrocytochrome b5. NADH + 2 Ferricytochrome b5 <=> NAD+ + 2 Ferrocytochrome b5 + H+ (R00100, EC 1.6.2.2). Catalysed by cytochrome-b5 reductase: CHLNCDRAFT_10756, CHLNCDRAFT_141423.
D-Glucose 1-phosphate <=> UDP-glucose. UTP + D-Glucose 1-phosphate <=> Diphosphate + UDP-glucose (R00289, EC 2.7.7.64, 2.7.7.9). Catalysed by UTP--glucose-1-phosphate uridylyltransferase: CHLNCDRAFT_57594; UDP-sugar pyrophosphorylase: CHLNCDRAFT_35169; UTP---glucose-1-phosphate uridylyltransferase: CHLNCDRAFT_140453.
N-Acetyl-alpha-D-glucosamine 1-phosphate => UDP-N-acetyl-alpha-D-glucosamine. UTP + N-Acetyl-alpha-D-glucosamine 1-phosphate <=> Diphosphate + UDP-N-acetyl-alpha-D-glucosamine (R00416, EC 2.7.7.23). Catalysed by UDP-N-acetylglucosamine/UDP-N-acetylgalactosamine diphosphorylase: CHLNCDRAFT_31829.

Modules complete in this genome
UDP-L-Rha biosynthesis, UDP-Glc => UDP-L-Rha (M01021)
